Pathway: Terpenoid backbone biosynthesis - Companilactobacillus pabuli
KEGG pathway cpab00900
Organism: Companilactobacillus pabuli (Prokaryotes > Bacteria > Bacilli > Companilactobacillus)
Projected from a reference pathway through KEGG orthologs, so not all of it need apply to this organism.
Class: Metabolism > Metabolism of terpenoids and polyketides

Terpenoids, also known as isoprenoids, are a large class of natural products consisting of isoprene (C5) units. There are two biosynthetic pathways, the mevalonate pathway and the non-mevalonate pathway or the MEP/DOXP pathway, for the terpenoid building blocks: isopentenyl diphosphate (IPP) and dimethylallyl diphosphate (DMAPP). The action of prenyltransferases then generates higher-order building blocks: geranyl diphosphate (GPP), farsenyl diphosphate (FPP), and geranylgeranyl diphosphate (GGPP), which are the precursors of monoterpenoids (C10), sesquiterpenoids (C15), and diterpenoids (C20), respectively. Condensation of these building blocks gives rise to the precursors of sterols (C30) and carotenoids (C40). The MEP/DOXP pathway is absent in higher animals and fungi, but in green plants the MEP/DOXP and mevalonate pathways co-exist in separate cellular compartments. The MEP/DOXP pathway, operating in the plastids, is responsible for the formation of essential oil monoterpenes and linalyl acetate, some sesquiterpenes, diterpenes, and carotenoids and phytol. The mevalonate pathway, operating in the cytosol, gives rise to triterpenes, sterols, and most sesquiterpenes.

C10-C20 isoprenoid biosynthesis, bacteria (module M00364, complete in this genome):
Step 1: Dimethylallyl diphosphate + Isopentenyl diphosphate => Geranyl diphosphate. Dimethylallyl diphosphate + Isopentenyl diphosphate <=> Diphosphate + Geranyl diphosphate (R01658, EC 2.5.1.1). Catalysed by geranylgeranyl diphosphate synthase, type II: G6534_06735.
Step 2: Geranyl diphosphate + Isopentenyl diphosphate => trans,trans-Farnesyl diphosphate. Geranyl diphosphate + Isopentenyl diphosphate <=> Diphosphate + trans,trans-Farnesyl diphosphate (R02003, EC 2.5.1.10). Catalysed by geranylgeranyl diphosphate synthase, type II: G6534_06735.
Step 3: trans,trans-Farnesyl diphosphate + Isopentenyl diphosphate => Geranylgeranyl diphosphate. trans,trans-Farnesyl diphosphate + Isopentenyl diphosphate <=> Diphosphate + Geranylgeranyl diphosphate (R02061, EC 2.5.1.29). Catalysed by geranylgeranyl diphosphate synthase, type II: G6534_06735.

C5 isoprenoid biosynthesis, mevalonate pathway (module M00095, partly present):
Step 1: Acetyl-CoA <=> Acetoacetyl-CoA. 2 Acetyl-CoA <=> CoA + Acetoacetyl-CoA (R00238, EC 2.3.1.9). Catalysed by acetyl-CoA C-acetyltransferase: G6534_01685.
Step 2: Acetoacetyl-CoA + Acetyl-CoA => (S)-3-Hydroxy-3-methylglutaryl-CoA. (S)-3-Hydroxy-3-methylglutaryl-CoA + CoA <=> Acetyl-CoA + H2O + Acetoacetyl-CoA (R01978, EC 2.3.3.10). Catalysed by hydroxymethylglutaryl-CoA synthase: G6534_01695.
Step 3: (S)-3-Hydroxy-3-methylglutaryl-CoA => (R)-Mevalonate. Reaction R02082. No gene is listed for this step.
Step 4: (R)-Mevalonate => (R)-5-Phosphomevalonate. ATP + (R)-Mevalonate <=> ADP + (R)-5-Phosphomevalonate (R02245, EC 2.7.1.36). Catalysed by mevalonate kinase: mvk (G6534_05255).
Step 5: (R)-5-Phosphomevalonate => (R)-5-Diphosphomevalonate. ATP + (R)-5-Phosphomevalonate <=> ADP + (R)-5-Diphosphomevalonate (R03245, EC 2.7.4.2). Catalysed by phosphomevalonate kinase: G6534_05265.
Step 6: (R)-5-Diphosphomevalonate => Isopentenyl diphosphate. ATP + (R)-5-Diphosphomevalonate <=> ADP + Orthophosphate + Isopentenyl diphosphate + CO2 (R01121, EC 4.1.1.33). Catalysed by diphosphomevalonate decarboxylase: mvaD (G6534_05260).
Step 7: Isopentenyl diphosphate <=> Dimethylallyl diphosphate (R01123, EC 5.3.3.2). Catalysed by isopentenyl-diphosphate Delta-isomerase: G6534_05270.

Further reactions:
- (S)-3-Hydroxy-3-methylglutaryl-CoA <=> (R)-Mevalonate. (R)-Mevalonate + CoA + 2 NAD+ <=> (S)-3-Hydroxy-3-methylglutaryl-CoA + 2 NADH + 2 H+ (R02081, EC 1.1.1.88). Catalysed by hydroxymethylglutaryl-CoA reductase: G6534_01690.
- D-Glyceraldehyde 3-phosphate + Pyruvate <=> 1-Deoxy-D-xylulose 5-phosphate. Pyruvate + D-Glyceraldehyde 3-phosphate <=> 1-Deoxy-D-xylulose 5-phosphate + CO2 (R05636, EC 2.2.1.7). Catalysed by 1-deoxy-D-xylulose-5-phosphate synthase: G6534_10625.

Modules complete in this genome:
- C10-C20 isoprenoid biosynthesis, bacteria (M00364)
